Phosphatidylethanolamine biosynthesis in Pontibacter virosus

Class: Phospholipid metabolism. Proteins placed by automatic annotation (unreviewed entries).

Sub-pathway: phosphatidylethanolamine from CDP-diacylglycerol
Step 2 of 2: phosphatidylserine decarboxylase (EC 4.1.1.65). Genes: psd (C8E01_11871, A0A2U1AP74)
  a 1,2-diacyl-sn-glycero-3-phospho-L-serine + H(+) = a 1,2-diacyl-sn-glycero-3-phosphoethanolamine + CO2 [RHEA:20828]
